RNA processing > pre-mRNA splicing > U12-type-intron-specific minor spliceosome > U11/U12 small nuclear ribonucleoprotein particle (snRNP) > protein factor (U11/U12-20K)
Oryza alta, MapMan bin assignment (PLAZA 5.0)

Identifier: 16.2.4.2.1
Parent bin: RNA processing > pre-mRNA splicing > U12-type-intron-specific minor spliceosome > U11/U12 small nuclear ribonucleoprotein particle (snRNP)

Genes assigned to this bin (2):
- GWHGAZTO040311
- GWHGAZTO054228
